Organism: Albimonas pacifica. Proteins placed by automatic annotation (unreviewed entries).

Sub-pathway: 4-methyl-5-(2-phosphoethyl)-thiazole from 5-(2-hydroxyethyl)-4-methylthiazole
Step 1 of 1: hydroxyethylthiazole kinase (EC 2.7.1.50). Genes: thiM (SAMN05216258_105186, A0A1I3GIT4)
  5-(2-hydroxyethyl)-4-methylthiazole + ATP = 4-methyl-5-(2-phosphooxyethyl)-thiazole + ADP + H(+) [RHEA:24212]

Sub-pathway: thiamine phosphate from 4-amino-2-methyl-5-diphosphomethylpyrimidine and 4-methyl-5-(2-phosphoethyl)-thiazole
Step 1 of 1: thiamine phosphate synthase (EC 2.5.1.3). Genes: thiE (SAMN05216258_105185, A0A1I3GIU6)
  2-[(2R,5Z)-2-carboxy-4-methylthiazol-5(2H)-ylidene]ethyl phosphate + 4-amino-2-methyl-5-(diphosphooxymethyl)pyrimidine + 2 H(+) = thiamine phosphate + CO2 + diphosphate [RHEA:47844]
  2-(2-carboxy-4-methylthiazol-5-yl)ethyl phosphate + 4-amino-2-methyl-5-(diphosphooxymethyl)pyrimidine + 2 H(+) = thiamine phosphate + CO2 + diphosphate [RHEA:47848]
  4-methyl-5-(2-phosphooxyethyl)-thiazole + 4-amino-2-methyl-5-(diphosphooxymethyl)pyrimidine + H(+) = thiamine phosphate + diphosphate [RHEA:22328]
Step 1 of 1: thiamine phosphate synthase (EC 2.5.1.3). Genes: SAMN05216258_10226 (A0A1I3CIP8)
  2-(2-carboxy-4-methylthiazol-5-yl)ethyl phosphate + 4-amino-2-methyl-5-(diphosphooxymethyl)pyrimidine + 2 H(+) = thiamine phosphate + CO2 + diphosphate [RHEA:47848]
  4-methyl-5-(2-phosphooxyethyl)-thiazole + 4-amino-2-methyl-5-(diphosphooxymethyl)pyrimidine + H(+) = thiamine phosphate + diphosphate [RHEA:22328]
  2-[(2R,5Z)-2-carboxy-4-methylthiazol-5(2H)-ylidene]ethyl phosphate + 4-amino-2-methyl-5-(diphosphooxymethyl)pyrimidine + 2 H(+) = thiamine phosphate + CO2 + diphosphate [RHEA:47844]

Not placed at a step:
Member: thiazole synthase (EC 2.8.1.10). Genes: thiG (SAMN05216258_10225, A0A1I3CIW1)
  [ThiS sulfur-carrier protein]-C-terminal-Gly-aminoethanethioate + 2-iminoacetate + 1-deoxy-D-xylulose 5-phosphate = [ThiS sulfur-carrier protein]-C-terminal Gly-Gly + 2-[(2R,5Z)-2-carboxy-4-methylthiazol-5(2H)-ylidene]ethyl phosphate + 2 H2O + H(+) [RHEA:26297]
Other members. Genes: SAMN05216258_105184 (A0A1I3GIM3)

Pathway: thiamine diphosphate biosynthesis (cofactor biosynthesis) in Albimonas pacifica.
